Pathway: Two-component system - Paenarthrobacter aurescens
KEGG pathway aau02020
Organism: Paenarthrobacter aurescens (Prokaryotes > Bacteria > Actinomycetota > Paenarthrobacter)
Genes are placed on KEGG's reference pathway by orthology. The organism may not use every step.
Class: Environmental Information Processing > Signal transduction

[Interactions and regulation (reference wiring, genes placed by orthology)]
Orthophosphate is linked to AAur_3238 [phoR]/AAur_1072 [phoR] (relation type not given).
Orthophosphate is linked to AAur_0894 [senX3] (relation type not given).
AAur_0894 [senX3] activates AAur_0895 [regX3] by phosphorylation.
AAur_0895 [regX3] induces expression of pstS and AAur_0894 [senX3].
Potassium cation activates AAur_3024 [kdpD].
AAur_3024 [kdpD] activates kdpE by phosphorylation.
AAur_2696 [mtrB] activates mtrA by phosphorylation.
mtrA induces expression of dnaA.

[Genes]
AAur_3238: putative two-component sensor histidine kinase domains protein [K07636; EC 2.7.13.3]
AAur_1072: putative signal transduction histidine kinase domains protein [K07636; EC 2.7.13.3]
AAur_3605: alkaline phosphatase family protein [K01113; EC 3.1.3.1]
AAur_0894: putative signal transduction histidine kinase [K07768; EC 2.7.13.3]
AAur_0895: two-component system response regulator [K07776]
pstS (AAur_0195): phosphate ABC transporter, phosphate-binding protein [K02040]
AAur_pTC20260: trypsin domain protein [K04771; EC 3.4.21.107]
AAur_2915: trypsin-like serine protease [K04771; EC 3.4.21.107]
AAur_3024: sensor histidine kinase [K07646; EC 2.7.13.3]
kdpE (AAur_3023): KDP operon transcriptional regulatory [K07667]
AAur_0702: putative integral membrane protein [K07793]
AAur_0703: putative integral membrane protein [K07794]
AAur_0704: putative lipoprotein, ATP binding protein [K07795]
AAur_2100: putative cytochrome oxidase assembly protein [K02259; EC 1.17.99.9]
sacB (AAur_1402): Levansucrase precursor (Beta-D-fructofuranosyltransferase) (Sucrose 6-fructosyl transferase) [K00692; EC 2.4.1.10]
AAur_2725: putative trypsin domain protein [K08372; EC 3.4.21.-]
AAur_2696: putative signal transduction histidine kinase [K07654; EC 2.7.13.3]
mtrA (AAur_2697): DNA-binding response regulator [K07670]
dnaA (AAur_0001): chromosomal replication initiator protein DnaA [K02313]
AAur_3272: putative ABC-type metal ion transport system [K11601]
AAur_3271: putative cation ABC transporter, ATP-binding protein [K11603; EC 7.2.2.5]
AAur_3270: putative ABC-type Mn2+/Zn2+/Fe2+ transport system, permease component [K11602]
AAur_1493: putative integral membrane protein (DUF470, DUF471, DUF472) [K14205; EC 2.3.2.3]
AAur_3689: putative D-alanyl-D-alanine carboxypeptidase family protein [K07260; EC 3.4.17.14]
AAur_2902: putative D-alanyl-D-alanine carboxypeptidase family protein [K07260; EC 3.4.17.14]
AAur_3005: putative citrate lyase beta subunit [K01644; EC 4.1.3.34]
AAur_1534: putative citrate lyase beta-subunit [K01644; EC 4.1.3.34]
AAur_3406: NAD-dependent malic enzyme [K00027; EC 1.1.1.38]
AAur_3836: malate dehydrogenase (oxaloacetate-decarboxylating) [K00027; EC 1.1.1.38]
AAur_2907: hypothetical protein [K02651]
AAur_2910: putative Flp pilus assembly protein CpaB family [K02279]
AAur_2911: putative flp pilus assembly protein CpaE [K02282]
AAur_2664: putative Type II/IV secretion system protein [K02283; EC 7.4.2.8]
AAur_2912: putative Type II/IV secretion system protein [K02283; EC 7.4.2.8]
AAur_3346: putative Type II/IV secretion system protein [K02283; EC 7.4.2.8]
AAur_pTC10014: putative Type II/IV secretion system protein [K02283; EC 7.4.2.8]
AAur_2913: putative bacterial type II secretion system protein F domain [K12510]
AAur_2663: putative bacterial type II secretion system protein F domain [K12510]
AAur_2662: putative type II secretion system protein F domain [K12511]
AAur_2914: putative bacterial type II secretion system protein F domain [K12511]
glnK (AAur_2460): Nitrogen regulatory protein P-II [K04751]
glnA (AAur_1731): Glutamine synthetase [K01915; EC 6.3.1.2]
glnA (AAur_1744): Glutamine synthetase [K01915; EC 6.3.1.2]
ipuC (AAur_pTC10069): gamma-glutamylisopropylamide synthetase [K01915; EC 6.3.1.2]
ipuC (AAur_pTC20213): gamma-glutamylisopropylamide synthetase [K01915; EC 6.3.1.2]
AAur_2140: putative acetyl-coa acetyltransferase (thiolase) [K00626; EC 2.3.1.9]
AAur_2958: putative acyl-CoA thiolase [K00626; EC 2.3.1.9]
AAur_2112: putative beta-ketoadipyl-CoA thiolase [K00626; EC 2.3.1.9]
AAur_1278: putative beta-ketoadipyl CoA thiolase [K00626; EC 2.3.1.9]
AAur_0470: putative 3-ketoacyl-CoA thiolase [K00626; EC 2.3.1.9]
AAur_1668: putative sodium:dicarboxylate symporter family protein [K11103]
dctA (AAur_3387): C4-dicarboxylate transport protein [K11103]
AAur_3365: putative cyclic nucleotide-binding domain [K10914]
AAur_0360: putative glutaminase [K01425; EC 3.5.1.2]
AAur_3079: putative glutaminase [K01425; EC 3.5.1.2]
AAur_1768: putative cytochrome d ubiquinol oxidase subunit I (CydA) [K00425; EC 7.1.1.7]
cydB (AAur_1769): cytochrome d ubiquinol oxidase, subunit II [K00426; EC 7.1.1.7]
AAur_3651: Low molecular weight phosphotyrosine protein phosphatase [K25307; EC 3.1.3.48]
AAur_3227: Low molecular weight phosphotyrosine protein phosphatase [K25307; EC 3.1.3.48]
AAur_0237: putative pectinesterase/pectate lyase protein [K01051; EC 3.1.1.11]
AAur_3982: hypothetical protein [K20976]
